# Photosynthesis > photophosphorylation > photosystem II > photosynthetic acclimation > non-photochemical quenching (NPQ) > qE/qZ-type quenching

Organism: Actinidia chinensis
Source: MapMan bin assignment (PLAZA 5.0)

Photosynthesis > photophosphorylation > photosystem II > photosynthetic acclimation > non-photochemical quenching (NPQ) > qE/qZ-type quenching > pH-sensor protein (PsbS) (2):
Actinidia03469, Actinidia29466

Photosynthesis > photophosphorylation > photosystem II > photosynthetic acclimation > non-photochemical quenching (NPQ) > qE/qZ-type quenching > xanthophyll cycle (3):
Actinidia06814, Actinidia16481, Actinidia31701

Photosynthesis > photophosphorylation > photosystem II > photosynthetic acclimation > non-photochemical quenching (NPQ) > qE/qZ-type quenching > regulatory protein (FLAP1) (2):
Actinidia30924 Actinidia05762

Photosynthesis > photophosphorylation > photosystem II > photosynthetic acclimation > non-photochemical quenching (NPQ) > qE/qZ-type quenching > regulatory protein (DLDG1) (1):
- Actinidia07556

Identifier: 1.1.1.5.3.1
Parent bin: Photosynthesis > photophosphorylation > photosystem II > photosynthetic acclimation > non-photochemical quenching (NPQ)
Child terms with annotated genes: Photosynthesis > photophosphorylation > photosystem II > photosynthetic acclimation > non-photochemical quenching (NPQ) > qE/qZ-type quenching > pH-sensor protein (PsbS) (2); Photosynthesis > photophosphorylation > photosystem II > photosynthetic acclimation > non-photochemical quenching (NPQ) > qE/qZ-type quenching > xanthophyll cycle (3); Photosynthesis > photophosphorylation > photosystem II > photosynthetic acclimation > non-photochemical quenching (NPQ) > qE/qZ-type quenching > regulatory protein (FLAP1) (2); Photosynthesis > photophosphorylation > photosystem II > photosynthetic acclimation > non-photochemical quenching (NPQ) > qE/qZ-type quenching > regulatory protein (DLDG1) (1)
